Glycolysis/gluconeogenesis in Enterococcus gallinarum ERR2221324
Subsystem of AGORA2 Enterococcus gallinarum ERR2221324, a genome-scale metabolic model of Enterococcus gallinarum ERR2221324, version 2.01. It holds 31 reactions and 53 genes.

- H2O + Salicin 6-phosphate → 2-(Hydroxymethyl)phenol + D-Glucose 6-phosphate in the cytosol. 6-phospho-beta-glucosidase (EC 3.2.1.86), encoded by ERR2221324.contigs.RAST.CDS.1818 or ERR2221324.contigs.RAST.CDS.2733 or ERR2221324.contigs.RAST.CDS.2872 or ERR2221324.contigs.RAST.CDS.5 or ERR2221324.contigs.RAST.CDS.3264 or ERR2221324.contigs.RAST.CDS.654 or ERR2221324.contigs.RAST.CDS.717 or ERR2221324.contigs.RAST.CDS.3095 or ERR2221324.contigs.RAST.CDS.2735 or ERR2221324.contigs.RAST.CDS.2734 or ERR2221324.contigs.RAST.CDS.804 or ERR2221324.contigs.RAST.CDS.1310 or ERR2221324.contigs.RAST.CDS.556 or ERR2221324.contigs.RAST.CDS.1754 or ERR2221324.contigs.RAST.CDS.1740 or ERR2221324.contigs.RAST.CDS.2972.
- D-Glucose 6-phosphate ⇌ beta-D-glucose 6-phosphate in the cytosol. alpha-D-Glucose 6-phosphate ketol-isomerase (EC 5.3.1.9), encoded by ERR2221324.contigs.RAST.CDS.981 or ERR2221324.contigs.RAST.CDS.1785.
- beta-D-glucose 6-phosphate ⇌ D-Fructose 6-phosphate in the cytosol. beta-D-Glucose 6-phosphate ketol-isomerase (EC 5.3.1.9), encoded by ERR2221324.contigs.RAST.CDS.1785 or ERR2221324.contigs.RAST.CDS.981.
- ATP + D-Fructose 6-phosphate → ADP + D-Fructose 1,6-bisphosphate + H+ in the cytosol. Phosphofructokinase (EC 2.7.1.11), encoded by ERR2221324.contigs.RAST.CDS.1023.
- D-Fructose 1,6-bisphosphate ⇌ Dihydroxyacetone phosphate + Glyceraldehyde 3-phosphate in the cytosol. Fructose-Bisphosphate Aldolase (EC 4.1.2.13), encoded by ERR2221324.contigs.RAST.CDS.1748 or ERR2221324.contigs.RAST.CDS.109 or ERR2221324.contigs.RAST.CDS.3370 or ERR2221324.contigs.RAST.CDS.1827.
- Dihydroxyacetone phosphate ⇌ Glyceraldehyde 3-phosphate in the cytosol. Triose-Phosphate Isomerase (EC 5.3.1.1), encoded by ERR2221324.contigs.RAST.CDS.1828 or ERR2221324.contigs.RAST.CDS.88.
- Glyceraldehyde 3-phosphate + NAD+ + phosphate ⇌ 3-Phospho-D-glyceroyl phosphate + H+ + NADH in the cytosol. Glyceraldehyde-3-Phosphate Dehydrogenase (EC 1.2.1.12, 1.2.1.59), encoded by ERR2221324.contigs.RAST.CDS.86 or ERR2221324.contigs.RAST.CDS.2318.
- 3-Phospho-D-glycerate + ATP ⇌ 3-Phospho-D-glyceroyl phosphate + ADP in the cytosol. Phosphoglycerate Kinase (EC 2.7.2.3), encoded by ERR2221324.contigs.RAST.CDS.87.
- D-Fructose 1,6-bisphosphate + H2O → D-Fructose 6-phosphate + phosphate in the cytosol. Fructose-Bisphosphatase (EC 3.1.3.11), encoded by ERR2221324.contigs.RAST.CDS.786.
- D-Glucose 6-phosphate ⇌ D-Fructose 6-phosphate in the cytosol. Glucose-6-Phosphate Isomerase (EC 5.3.1.9), encoded by ERR2221324.contigs.RAST.CDS.981 or ERR2221324.contigs.RAST.CDS.1785.
- beta D-Glucose 1-phosphate ⇌ beta-D-glucose 6-phosphate in the cytosol. phosphoglucomutase (EC 5.4.2.2), encoded by ERR2221324.contigs.RAST.CDS.814.
- D-Glucose 1-phosphate ⇌ D-Glucose 6-phosphate in the cytosol. Phosphoglucomutase (EC 5.4.2.2, 5.4.2.5, 5.4.2.8), encoded by ERR2221324.contigs.RAST.CDS.2728.
- H2O + Salicin 6-phosphate → 2-(Hydroxymethyl)phenol + beta-D-glucose 6-phosphate in the cytosol. Salicin 6 phosphate glucohydrolase (EC 3.2.1.86), encoded by ERR2221324.contigs.RAST.CDS.556 or ERR2221324.contigs.RAST.CDS.1310 or ERR2221324.contigs.RAST.CDS.2972 or ERR2221324.contigs.RAST.CDS.1740 or ERR2221324.contigs.RAST.CDS.1754 or ERR2221324.contigs.RAST.CDS.2735 or ERR2221324.contigs.RAST.CDS.804 or ERR2221324.contigs.RAST.CDS.2734 or ERR2221324.contigs.RAST.CDS.654 or ERR2221324.contigs.RAST.CDS.717 or ERR2221324.contigs.RAST.CDS.3095 or ERR2221324.contigs.RAST.CDS.1818 or ERR2221324.contigs.RAST.CDS.2733 or ERR2221324.contigs.RAST.CDS.3264 or ERR2221324.contigs.RAST.CDS.5 or ERR2221324.contigs.RAST.CDS.2872.
- Arbutin 6-phosphate + H2O → D-Glucose 6-phosphate + Hydroquinone in the cytosol. Arbutin 6-phosphate glucohydrolase (EC 3.2.1.86), encoded by ERR2221324.contigs.RAST.CDS.1754 or ERR2221324.contigs.RAST.CDS.2972 or ERR2221324.contigs.RAST.CDS.1740 or ERR2221324.contigs.RAST.CDS.1310 or ERR2221324.contigs.RAST.CDS.556 or ERR2221324.contigs.RAST.CDS.2734 or ERR2221324.contigs.RAST.CDS.804 or ERR2221324.contigs.RAST.CDS.2735 or ERR2221324.contigs.RAST.CDS.3095 or ERR2221324.contigs.RAST.CDS.654 or ERR2221324.contigs.RAST.CDS.717 or ERR2221324.contigs.RAST.CDS.2872 or ERR2221324.contigs.RAST.CDS.3264 or ERR2221324.contigs.RAST.CDS.5 or ERR2221324.contigs.RAST.CDS.2733 or ERR2221324.contigs.RAST.CDS.1818.
- Arbutin 6-phosphate + H2O → beta-D-glucose 6-phosphate + Hydroquinone in the cytosol. Arbutin 6-phosphate glucohydrolase (EC 3.2.1.86), encoded by ERR2221324.contigs.RAST.CDS.556 or ERR2221324.contigs.RAST.CDS.1310 or ERR2221324.contigs.RAST.CDS.2972 or ERR2221324.contigs.RAST.CDS.1740 or ERR2221324.contigs.RAST.CDS.1754 or ERR2221324.contigs.RAST.CDS.2735 or ERR2221324.contigs.RAST.CDS.804 or ERR2221324.contigs.RAST.CDS.2734 or ERR2221324.contigs.RAST.CDS.654 or ERR2221324.contigs.RAST.CDS.717 or ERR2221324.contigs.RAST.CDS.3095 or ERR2221324.contigs.RAST.CDS.1818 or ERR2221324.contigs.RAST.CDS.2733 or ERR2221324.contigs.RAST.CDS.3264 or ERR2221324.contigs.RAST.CDS.5 or ERR2221324.contigs.RAST.CDS.2872.
- Acetate + ATP + CoA → Acetyl-CoA + AMP + Diphosphate in the cytosol. Acetyl Coenzyme A Synthetase (EC 6.2.1.1), no gene assigned.
- S-Acetyldihydrolipoamide + CoA ⇌ Acetyl-CoA + dihydrolipoamide in the cytosol. pyruvate dehydrogenase (dihydrolipoamide) reversible (EC 2.3.1.12), encoded by ERR2221324.contigs.RAST.CDS.1212 or ERR2221324.contigs.RAST.CDS.33.
- dihydrolipoamide + NAD+ → H+ + lipoamide + NADH in the cytosol. pyruvate dehydrogenase (dihydrolipoamide dehydrogenase) (EC 1.8.1.4), encoded by ERR2221324.contigs.RAST.CDS.1213 or ERR2221324.contigs.RAST.CDS.36.
- Ethanol + NAD+ ⇌ Acetaldehyde + H+ + NADH in the cytosol. alcohol dehydrogenase (ethanol) (EC 1.1.1.1, 1.1.1.71), encoded by ERR2221324.contigs.RAST.CDS.1732 or ERR2221324.contigs.RAST.CDS.2122 or ERR2221324.contigs.RAST.CDS.232 or ERR2221324.contigs.RAST.CDS.950.
- 6-Phospho-beta-D-glucosyl-(1,4)-D-glucose + H2O → D-Glucose 6-phosphate + D-glucose in the cytosol. 6-phospho-beta-glucosidase (EC 3.2.1.86), encoded by ERR2221324.contigs.RAST.CDS.2733 or ERR2221324.contigs.RAST.CDS.1818 or ERR2221324.contigs.RAST.CDS.2872 or ERR2221324.contigs.RAST.CDS.5 or ERR2221324.contigs.RAST.CDS.3264 or ERR2221324.contigs.RAST.CDS.717 or ERR2221324.contigs.RAST.CDS.654 or ERR2221324.contigs.RAST.CDS.3095 or ERR2221324.contigs.RAST.CDS.2735 or ERR2221324.contigs.RAST.CDS.2734 or ERR2221324.contigs.RAST.CDS.804 or ERR2221324.contigs.RAST.CDS.1310 or ERR2221324.contigs.RAST.CDS.556 or ERR2221324.contigs.RAST.CDS.1754 or ERR2221324.contigs.RAST.CDS.1740 or ERR2221324.contigs.RAST.CDS.2972.
- beta D-glucose ⇌ D-glucose in the cytosol. aldose 1-epimerase (glucose), reversible (EC 5.1.3.3), encoded by ERR2221324.contigs.RAST.CDS.369.
- ATP + D-glucose → ADP + D-Glucose 6-phosphate + H+ in the cytosol. Hexokinase (D-Glucose:ATP) (EC 2.7.1.1, 2.7.1.2), encoded by ERR2221324.contigs.RAST.CDS.1411.
- D-Glycerate 2-phosphate ⇌ H2O + Phosphoenolpyruvate in the cytosol. Enolase (EC 4.2.1.11), encoded by ERR2221324.contigs.RAST.CDS.89.
- ADP + H+ + Phosphoenolpyruvate → ATP + Pyruvate in the cytosol. Pyruvate Kinase (EC 2.7.1.40), encoded by ERR2221324.contigs.RAST.CDS.1024.
- L-lactate + NAD+ ⇌ H+ + NADH + Pyruvate in the cytosol. L-Lactate Dehydrogenase (EC 1.1.1.27), encoded by ERR2221324.contigs.RAST.CDS.703 or ERR2221324.contigs.RAST.CDS.2940 or ERR2221324.contigs.RAST.CDS.1718.
- ATP + phosphate + Pyruvate → AMP + H+ + Phosphoenolpyruvate + Diphosphate in the cytosol. Pyruvate,phosphate dikinase. (EC 2.7.9.1), encoded by ERR2221324.contigs.RAST.CDS.783.
- ATP + D-Fructose 1-phosphate → ADP + D-Fructose 1,6-bisphosphate + H+ in the cytosol. fructose-1-phosphate kinase (EC 2.7.1.56), encoded by ERR2221324.contigs.RAST.CDS.3089 and (ERR2221324.contigs.RAST.CDS.2586 or ERR2221324.contigs.RAST.CDS.3089).
- ATP + D-Glucose 1-phosphate + H+ → ADP alpha-D-glucoside(2-) + Diphosphate in the cytosol. glucose-1-phosphate adenylyltransferase (EC 2.7.7.27), encoded by ERR2221324.contigs.RAST.CDS.1036 and ERR2221324.contigs.RAST.CDS.1037.
- ATP + beta D-glucose → ADP + beta-D-glucose 6-phosphate + H+ in the cytosol. ATPD-glucose 6-phosphotransferase (EC 2.7.1.1), encoded by ERR2221324.contigs.RAST.CDS.1411.
- ATP + D-Tagatose 6-phosphate → ADP + H+ + D-Tagatose 1,6-biphosphate in the cytosol. Phosphofructokinase (EC 2.7.1.11), encoded by ((ERR2221324.contigs.RAST.CDS.2586 or ERR2221324.contigs.RAST.CDS.3089) and ERR2221324.contigs.RAST.CDS.3089) or ERR2221324.contigs.RAST.CDS.1023.
- D-Glycerate 2-phosphate ⇌ 3-Phospho-D-glycerate in the cytosol. Phosphoglycerate Mutase (EC 5.4.2.1, 5.4.2.11, 5.4.2.12), encoded by ERR2221324.contigs.RAST.CDS.1260 or ERR2221324.contigs.RAST.CDS.1874.

Genes: ERR2221324.contigs.RAST.CDS.1818, ERR2221324.contigs.RAST.CDS.2733, ERR2221324.contigs.RAST.CDS.2872, ERR2221324.contigs.RAST.CDS.5, ERR2221324.contigs.RAST.CDS.3264, ERR2221324.contigs.RAST.CDS.654, ERR2221324.contigs.RAST.CDS.717, ERR2221324.contigs.RAST.CDS.3095, ERR2221324.contigs.RAST.CDS.2735, ERR2221324.contigs.RAST.CDS.2734, ERR2221324.contigs.RAST.CDS.804, ERR2221324.contigs.RAST.CDS.1310, ERR2221324.contigs.RAST.CDS.556, ERR2221324.contigs.RAST.CDS.1754, ERR2221324.contigs.RAST.CDS.1740, ERR2221324.contigs.RAST.CDS.2972, ERR2221324.contigs.RAST.CDS.1732, ERR2221324.contigs.RAST.CDS.2122, ERR2221324.contigs.RAST.CDS.232, ERR2221324.contigs.RAST.CDS.950, ERR2221324.contigs.RAST.CDS.89, ERR2221324.contigs.RAST.CDS.1748, ERR2221324.contigs.RAST.CDS.109, ERR2221324.contigs.RAST.CDS.3370, ERR2221324.contigs.RAST.CDS.1827, ERR2221324.contigs.RAST.CDS.786, ERR2221324.contigs.RAST.CDS.3089, ERR2221324.contigs.RAST.CDS.2586, ERR2221324.contigs.RAST.CDS.981, ERR2221324.contigs.RAST.CDS.1785, ERR2221324.contigs.RAST.CDS.369, ERR2221324.contigs.RAST.CDS.86, ERR2221324.contigs.RAST.CDS.2318, ERR2221324.contigs.RAST.CDS.1036, ERR2221324.contigs.RAST.CDS.1037, ERR2221324.contigs.RAST.CDS.1411, ERR2221324.contigs.RAST.CDS.703, ERR2221324.contigs.RAST.CDS.2940, ERR2221324.contigs.RAST.CDS.1718, ERR2221324.contigs.RAST.CDS.1212, ERR2221324.contigs.RAST.CDS.33, ERR2221324.contigs.RAST.CDS.1213, ERR2221324.contigs.RAST.CDS.36, ERR2221324.contigs.RAST.CDS.1023, ERR2221324.contigs.RAST.CDS.87, ERR2221324.contigs.RAST.CDS.1260, ERR2221324.contigs.RAST.CDS.1874, ERR2221324.contigs.RAST.CDS.2728, ERR2221324.contigs.RAST.CDS.814, ERR2221324.contigs.RAST.CDS.783, ERR2221324.contigs.RAST.CDS.1024, ERR2221324.contigs.RAST.CDS.1828, ERR2221324.contigs.RAST.CDS.88